Organism: Utricularia gibba
Source: MapMan bin assignment (PLAZA 5.0)

7-keto-8-aminopelargonic acid (KAPA) synthase (1):
unitig_748.g7052

Bifunctional diaminopelargonic acid (DAPA) aminotransferase and dethiobiotin synthetase (1):
unitig_749.g14164

Synthase (1):
unitig_736.g22473

Ligase (1):
unitig_46.g18427

MapMan bin: Coenzyme metabolism > biotin biosynthesis
Identifier: 7.6
Parent bin: Coenzyme metabolism
Child terms with annotated genes: Coenzyme metabolism > biotin biosynthesis > 7-keto-8-aminopelargonic acid (KAPA) synthase (1); Coenzyme metabolism > biotin biosynthesis > bifunctional diaminopelargonic acid (DAPA) aminotransferase and dethiobiotin synthetase (1); Coenzyme metabolism > biotin biosynthesis > biotin synthase (1); Coenzyme metabolism > biotin biosynthesis > biotin:protein ligase (1)
